One subsystem of 16bestgem Saccharina latissima FEMALE, a genome-scale metabolic model of Saccharina latissima: 3 reactions and 6 genes.

1. 4-Coumarate:CoA ligase (AMP-forming)
   4-coumarate + CoA + ATP => (E)-4-coumaroyl-CoA + AMP + diphosphate  (cytosol)
   Genes: S_latissima_F_contig255_7983_1

2. rxn01178
   3 H+ + 3 malonyl-CoA + (E)-4-coumaroyl-CoA => naringenin chalcone + 3 CO2 + 4 CoA  (cytosol)
   Genes: (S_latissima_F_contig323_9805_1) or (S_latissima_F_contig2137_6531_1) or (S_latissima_F_contig323_9805_1 and S_latissima_F_contig2137_6531_1)

3. Naringenin chalcone isomerase
   naringenin chalcone => (2S)-naringenin  (cytosol)
   Genes: (S_latissima_F_contig730_15181_1) or (S_latissima_F_contig528_13025_1) or (S_latissima_F_contig131_2370_1)

Subsystem: naringenin biosynthesis (engineered)